Pathway: Xylene degradation - Staphylococcus casei
KEGG pathway scaq00622
Organism: Staphylococcus casei (Prokaryotes > Bacteria > Bacilli > Staphylococcus)
The steps and any description are KEGG's general ones. This genome's genes are matched to them by orthology.
Class: Metabolism > Xenobiotics biodegradation and metabolism

Reactions:
4-Methylcatechol => 2-Hydroxy-5-methyl-cis,cis-muconic semialdehyde. 4-Methylcatechol + Oxygen <=> 2-Hydroxy-5-methyl-cis,cis-muconic semialdehyde (R05295, EC 1.13.11.2). Catalysed by catechol 2,3-dioxygenase: QMO72_02150, QMO72_08710.
2-Hydroxy-5-methyl-cis,cis-muconate <=> 2-Oxo-5-methyl-cis-muconate (R05389, EC 5.3.2.6). Catalysed by 4-oxalocrotonate tautomerase: QMO72_07815.
2,3-Dihydroxytoluene => 2-Hydroxy-6-keto-2,4-heptadienoate. 2,3-Dihydroxytoluene + Oxygen <=> 2-Hydroxy-6-keto-2,4-heptadienoate (R04089, EC 1.13.11.2). Catalysed by catechol 2,3-dioxygenase: QMO72_02150, QMO72_08710.
